Pathway: Arginine biosynthesis - Streptomyces bungoensis E-12
KEGG pathway sbun00220
Organism: Streptomyces bungoensis E-12
Derived from the reference map by orthology, which does not show that the pathway is active here.
Only part of this genome's gene assignments is listed here.
Class: Metabolism > Amino acid metabolism

[Reactions]
N-Acetyl-L-glutamate => N-Acetyl-L-glutamate 5-phosphate. ATP + N-Acetyl-L-glutamate <=> ADP + N-Acetyl-L-glutamate 5-phosphate (R02649, EC 2.7.2.8). Catalysed by acetylglutamate kinase: argB (ACETH9_13610).
N-Acetyl-L-glutamate 5-phosphate => N-Acetyl-L-glutamate 5-semialdehyde. N-Acetyl-L-glutamate 5-semialdehyde + Orthophosphate + NADP+ <=> N-Acetyl-L-glutamate 5-phosphate + NADPH + H+ (R03443, EC 1.2.1.38). Catalysed by N-acetyl-gamma-glutamyl-phosphate reductase: argC (ACETH9_13630).
Urea => Ammonia + HCO3-. Urea + 2 H2O <=> HCO3- + 2 Ammonia (R13420, EC 3.5.1.5). Catalysed by urease subunit gamma/beta: ureA (ACETH9_51010).
